Pathway: Glyoxylate and dicarboxylate metabolism - Xanthomonas fragariae
KEGG pathway xfr00630
Organism: Xanthomonas fragariae (Prokaryotes > Bacteria > other Gammaproteobacteria > Xanthomonas)
The steps and any description are KEGG's general ones. This genome's genes are matched to them by orthology.
Class: Metabolism > Carbohydrate metabolism

## Glyoxylate cycle (module M00012, partly present)
1) Acetyl-CoA + Oxaloacetate <=> Citrate. Citrate + CoA <=> Acetyl-CoA + H2O + Oxaloacetate (R00351, EC 2.3.3.1, 2.3.3.5). Catalysed by citrate synthase: BER92_03620; 2-methylcitrate synthase: BER92_13935.
2) Citrate <=> cis-Aconitate. Citrate <=> cis-Aconitate + H2O (R01325, EC 4.2.1.3). Catalysed by aconitate hydratase 2 / 2-methylisocitrate dehydratase: BER92_09450; aconitate hydratase A / 2-methylisocitrate dehydratase: BER92_09435.
3) cis-Aconitate <=> Isocitrate. Isocitrate <=> cis-Aconitate + H2O (R01900, EC 4.2.1.3). Catalysed by aconitate hydratase 2 / 2-methylisocitrate dehydratase: BER92_09450; aconitate hydratase A / 2-methylisocitrate dehydratase: BER92_09435.
4) Isocitrate => Glyoxylate. Reaction R00479. No gene is listed for this step.
5) Acetyl-CoA + Glyoxylate => (S)-Malate. Reaction R00472 or R00473 then R10612. No gene is listed for this step.
6) (S)-Malate <=> Oxaloacetate. (S)-Malate + NAD+ <=> Oxaloacetate + NADH + H+ (R00342, EC 1.1.1.37). Catalysed by malate dehydrogenase: BER92_02190.

## Further reactions
- Acetyl-CoA => Acetoacetyl-CoA. 2 Acetyl-CoA <=> CoA + Acetoacetyl-CoA (R00238, EC 2.3.1.9). Catalysed by acetyl-CoA C-acetyltransferase: BER92_02050, BER92_07085.
- Acetoacetyl-CoA => (R)-3-Hydroxybutanoyl-CoA. (R)-3-Hydroxybutanoyl-CoA + NADP+ <=> Acetoacetyl-CoA + NADPH + H+ (R01977, EC 1.1.1.36). Catalysed by acetoacetyl-CoA reductase: BER92_03160, BER92_12090.
- 2-Phosphoglycolate => Glycolate. 2-Phosphoglycolate + H2O <=> Glycolate + Orthophosphate (R01334, EC 3.1.3.18). Catalysed by phosphoglycolate phosphatase: BER92_15785, BER92_16790.
- Hydrogen peroxide => Oxygen. 2 Hydrogen peroxide <=> Oxygen + 2 H2O (R00009, EC 1.11.1.6). Catalysed by catalase: BER92_01390, BER92_15065, BER92_18515.
- Glycine => L-Serine. 5,10-Methylenetetrahydrofolate + Glycine + H2O <=> Tetrahydrofolate + L-Serine (R00945, EC 2.1.2.1). Catalysed by glycine hydroxymethyltransferase: glyA (BER92_04480).
- Hydroxypyruvate => D-Glycerate. D-Glycerate + NAD+ <=> Hydroxypyruvate + NADH + H+ (R01388, EC 1.1.1.81). Catalysed by glyoxylate/hydroxypyruvate/2-ketogluconate reductase: BER92_08585.
- Hydroxypyruvate => D-Glycerate. D-Glycerate + NADP+ <=> Hydroxypyruvate + NADPH + H+ (R01392, EC 1.1.1.79, 1.1.1.81). Catalysed by glyoxylate/hydroxypyruvate/2-ketogluconate reductase: BER92_08585.
- Glycine => Ammonia. Glycine + Tetrahydrofolate + NAD+ <=> 5,10-Methylenetetrahydrofolate + Ammonia + CO2 + NADH + H+ (R01221, EC 1.4.1.27). Catalysed by glycine cleavage system P protein (glycine dehydrogenase): BER92_15060; dihydrolipoyl dehydrogenase: BER92_08035, BER92_15940; glycine cleavage system T protein (aminomethyltransferase): gcvT (BER92_05695); glycine cleavage system H protein: BER92_05700.
- Formate <=> CO2. Formate + NAD+ <=> H+ + CO2 + NADH (R00519, EC 1.17.1.9). Catalysed by formate dehydrogenase major subunit: BER92_13145.
- Glycolate <=> Glyoxylate. Glycolate + NADP+ <=> Glyoxylate + NADPH + H+ (R00465, EC 1.1.1.79). Catalysed by glyoxylate/hydroxypyruvate/2-ketogluconate reductase: BER92_08585.
- L-Glutamate => L-Glutamine. ATP + L-Glutamate + Ammonia <=> ADP + Orthophosphate + L-Glutamine (R00253, EC 6.3.1.2). Catalysed by glutamine synthetase: BER92_07515, BER92_07520, BER92_18035, BER92_18590.
- D-Glycerate => 2-Phospho-D-glycerate. D-Glycerate + ATP <=> 2-Phospho-D-glycerate + ADP (R08572, EC 2.7.1.165). Catalysed by glycerate 2-kinase: BER92_19270.
- Acetate => Acetyl-CoA. ATP + Acetate + CoA <=> AMP + Diphosphate + Acetyl-CoA (R00235, EC 6.2.1.1). Catalysed by acetyl-CoA synthetase: BER92_01150.
- 4-Hydroxy-2-oxoglutarate <=> Pyruvate + Glyoxylate (R00470, EC 4.1.3.42). Catalysed by 2-dehydro-3-deoxyphosphogluconate aldolase / (4S)-4-hydroxy-2-oxoglutarate aldolase: BER92_11605.
- N-Formylderivatives => Formate. N-Formyl-L-glutamate + H2O <=> Formate + L-Glutamate (R00525, EC 3.5.1.68). Catalysed by N-formylglutamate deformylase: BER92_08515.
- N-Formylderivatives => Formate. 10-Formyltetrahydrofolate + H2O <=> Formate + Tetrahydrofolate (R00944, EC 3.5.1.10). Catalysed by formyltetrahydrofolate deformylase: BER92_16485.

## Modules complete in this genome
- Glycine cleavage system (M00621)
